Cell wall organisation > pectin > rhamnogalacturonan I > biosynthesis > beta-1,4-galactosyltransferase
Acer truncatum, MapMan bin assignment (PLAZA 5.0)

Identifier: 21.3.2.1.3
Parent bin: Cell wall organisation > pectin > rhamnogalacturonan I > biosynthesis

Genes assigned to this bin (2):
- Atru.chr13.25
- Atru.chr10.240
